L-proline degradation into L-glutamate in Streptomyces piniterrae

Class: Amino-acid degradation. Proteins placed by automatic annotation (unreviewed entries).

Sub-pathway: L-glutamate from L-proline
Step 1 of 2: proline dehydrogenase (EC 1.5.5.2). Genes: FCH28_26935 (A0A4U0MY65)
  L-proline + a quinone = (S)-1-pyrroline-5-carboxylate + a quinol + H(+) [RHEA:23784]
Step 2 of 2: L-glutamate gamma-semialdehyde dehydrogenase (EC 1.2.1.88). Genes: pruA (FCH28_26940, A0A4U0MZI8)
  L-glutamate 5-semialdehyde + NAD(+) + H2O = L-glutamate + NADH + 2 H(+) [RHEA:30235]
